Organism: Selaginella moellendorffii
Source: MapMan bin assignment (PLAZA 5.0)

Membrane-associated (2):
SMO141G0063 SMO340G0172

Subgroup 2 (1):
SMO343G0036

MapMan bin: Nucleotide metabolism > purines > GMP biosynthesis > AMP deaminase activities
Identifier: 6.1.2.1
Parent bin: Nucleotide metabolism > purines > GMP biosynthesis
Child terms with annotated genes: Nucleotide metabolism > purines > GMP biosynthesis > AMP deaminase activities > membrane-associated AMP deaminase (FAC1) (2); Nucleotide metabolism > purines > GMP biosynthesis > AMP deaminase activities > N6-methylated-AMP deaminase (MAPDA/ADAL) (1)
